Organism: Semnornis frantzii. Proteins placed by automatic annotation (unreviewed entries).

Sub-pathway: S-adenosyl-L-methionine from L-methionine
Step 1 of 1: methionine adenosyltransferase (EC 2.5.1.6). Genes: Mat2a (SEMFRA_R02553, A0A7L2IBA2), Mat1a (SEMFRA_R07496, A0A7L2IL57)
  L-methionine + ATP + H2O = S-adenosyl-L-methionine + phosphate + diphosphate [RHEA:21080]

Not placed at a step:
Other members. Genes: Mat2b (SEMFRA_R09440, A0A7L2I8K3)

Pathway: S-adenosyl-L-methionine biosynthesis (amino-acid biosynthesis) in Semnornis frantzii.
